Organism: Lotus japonicus
Source: MapMan bin assignment (PLAZA 5.0)

Genes assigned to this bin (1):
- Lj6g0019427

MapMan bin: Lipid metabolism > lipid degradation > fatty acid degradation > alternative beta-oxidation > monofunctionial hydroxyacyl-CoA dehydrogenase
Identifier: 5.7.3.3.2
Parent bin: Lipid metabolism > lipid degradation > fatty acid degradation > alternative beta-oxidation
